ATP-dependent chromatin remodeling - Entamoeba dispar
KEGG pathway edi03082
Organism: Entamoeba dispar (Eukaryotes > Protists > Amoebozoa > Entamoeba)
The steps and any description are KEGG's general ones. This genome's genes are matched to them by orthology.
Class: Genetic Information Processing > Chromosome

## Genes
- EDI_033030: histone acetyltransferase type B subunit [K10752]
- EDI_188410: histone acetyltransferase type B subunit [K10752]
- EDI_070730: histone acetyltransferase type B subunit [K10752]
- EDI_183810: histone deacetylase Rpd3 [K06067; EC 3.5.1.98]
- EDI_204080: ubiquitin carboxyl-terminal hydrolase isozyme L5 [K05610; EC 3.4.19.12]
- EDI_351350: hypothetical protein [K04499; EC 5.6.2.4]
- EDI_007430: hypothetical protein [K11338; EC 5.6.2.3]
- EDI_136750: YEATS domain-containing protein [K11341]
- EDI_083730: histone H2A [K11251]
- EDI_012680: histone H2A [K11251]
- EDI_024200: histone H2A [K11251]
